# Glycerolipid metabolism - Lactobacillus apis
KEGG pathway lapi00561
Organism: Lactobacillus apis (Prokaryotes > Bacteria > Bacilli > Lactobacillus)
Genes are placed on KEGG's reference pathway by orthology. The organism may not use every step.
Only part of this genome's gene assignments is listed here.
Class: Metabolism > Lipid metabolism

## Reactions
  1-Acyl-sn-glycerol 3-phosphate => Phosphatidate. Phosphatidate + CoA <=> 1-Acyl-sn-glycerol 3-phosphate + Acyl-CoA (R02241, EC 2.3.1.51). Catalysed by 1-acyl-sn-glycerol-3-phosphate acyltransferase: DKL56_04565.
  Glycerol => sn-Glycerol 3-phosphate. ATP + Glycerol <=> ADP + sn-Glycerol 3-phosphate (R00847, EC 2.7.1.30). Catalysed by glycerol kinase: glpK (DKL56_03010), glpK (DKL56_07345).
  Acyl phosphate + sn-Glycerol 3-phosphate => 1-Acyl-sn-glycerol 3-phosphate. Acyl phosphate + sn-Glycerol 3-phosphate <=> 1-Acyl-sn-glycerol 3-phosphate + Orthophosphate (R12241, EC 2.3.1.275). Catalysed by acyl phosphate:glycerol-3-phosphate acyltransferase: plsY (DKL56_03855), DKL56_06750.
  1,2-Diacyl-sn-glycerol => Phosphatidate. ATP + 1,2-Diacyl-sn-glycerol <=> ADP + Phosphatidate (R02240, EC 2.7.1.107). Catalysed by diacylglycerol kinase (ATP): DKL56_02200.
  1,2-Diacyl-sn-glycerol => 3-D-Glucosyl-1,2-diacylglycerol. UDP-glucose + 1,2-Diacyl-sn-glycerol <=> UDP + 3-D-Glucosyl-1,2-diacylglycerol (R02689, EC 2.4.1.336). Catalysed by 1,2-diacylglycerol 3-beta-glucosyltransferase: DKL56_01085.
  Diglucosyldiacylglycerol => Glycerophosphoglycoglycerolipid. Phosphatidylglycerol + Diglucosyldiacylglycerol <=> 1,2-Diacyl-sn-glycerol + Glycerophosphoglycoglycerolipid (R05081, EC 2.7.8.20). Catalysed by lipoteichoic acid synthase: DKL56_01850, DKL56_03045.
  1,2-Diacyl-sn-glycerol => 1,2-Diacyl-3-alpha-D-glucosyl-sn-glycerol. UDP-glucose + 1,2-Diacyl-sn-glycerol <=> UDP + 1,2-Diacyl-3-alpha-D-glucosyl-sn-glycerol (R10850, EC 2.4.1.337). Catalysed by 1,2-diacylglycerol 3-alpha-glucosyltransferase: DKL56_01835.
  alpha-Kojibiosyldiacylglycerol => Glycerophosphoglycoglycerolipid. Phosphatidylglycerol + alpha-Kojibiosyldiacylglycerol <=> 1,2-Diacyl-sn-glycerol + Glycerophosphoglycoglycerolipid (R10849, EC 2.7.8.20). Catalysed by lipoteichoic acid synthase: DKL56_01850, DKL56_03045.
  Acyl-[acyl-carrier protein] => Acyl phosphate. Acyl-[acyl-carrier protein] + Orthophosphate <=> Acyl phosphate + Acyl-carrier protein (R12240, EC 2.3.1.274). Catalysed by phosphate acyltransferase: DKL56_04710.
